RNA processing > pre-mRNA splicing > spliceosome assembly and disassembly > RNA helicase activities > RNA helicase (Prp28)
Magnolia biondii, MapMan bin assignment (PLAZA 5.0)

Identifier: 16.2.7.1.3
Parent bin: RNA processing > pre-mRNA splicing > spliceosome assembly and disassembly > RNA helicase activities

Genes assigned to this bin (1):
- MBI12_g43292_MAGBIO
